One subsystem of AGORA2 Bacillus megaterium WSH 002, a genome-scale metabolic model of Bacillus megaterium WSH 002, version 2.01: 12 reactions and 16 genes.

reaction | equation | compartment | EC | gene rule | PMID
N-Acetylglucosamine Kinase | N-acetyl-D-glucosamine + ATP → N-acetyl-D-glucosamine 6-phosphate(2-) + ADP + H+ | cytosol | 2.7.1.59 | - | -
N-Acetylglucosamine-6-Phosphate Deacetylase | N-acetyl-D-glucosamine 6-phosphate(2-) + H2O → Acetate + D-Glucosamine 6-phosphate | cytosol | 3.5.1.25 | BMWSH_RS19300 | -
Glucosamine-6-Phosphate Deaminase | D-Glucosamine 6-phosphate + H2O → D-Fructose 6-phosphate + Ammonium | cytosol | 3.5.99.6 | BMWSH_RS15325 or BMWSH_RS19305 | -
Glutamine-Fructose-6-Phosphate Transaminase | D-Fructose 6-phosphate + L-glutamine → D-Glucosamine 6-phosphate + L-glutamate | cytosol | 2.6.1.16 | 1006007.3.5132.peg | -
UDP-N-Acetylglucosamine Diphosphorylase | N-Acetyl-D-glucosamine 1-phosphate + H+ + UTP → Diphosphate + UDP-N-acetyl-alpha-D-glucosamine(2-) | cytosol | 2.7.7.23 | 1006007.3.5257_5_4.peg | -
UDP-N-acetylglucosamine 2-epimerase | UDP-N-acetyl-alpha-D-glucosamine(2-) ⇌ UDP-N-acetyl-D-mannosamine | cytosol | 5.1.3.14 | BMWSH_RS25460 or BMWSH_RS00610 | -
beta-1,4-N-acetylmannosaminyltransferase | UDP-N-acetyl-D-mannosamine + Undecaprenyl diphospho N-acetyl-glucosamine ⇌ N-Acetyl-beta-D-mannosaminyl-1,4-N-acetyl-D- glucosaminyldiphosphoundecaprenol + H+ + UDP | cytosol | 2.4.1.187 | BMWSH_RS00765 | -
UDP-N-acetyl-D-mannosamine oxidoreductase | H2O + 2 NAD+ + UDP-N-acetyl-D-mannosamine → 3 H+ + 2 NADH + UDP-N-acetyl-D-mannosaminouronate | cytosol | 1.1.1.336 | BMWSH_RS00760 | -
UDP-N-acetyl-D-glucosamine 2-epimerase (Hydrolysis) | H2O + UDP-N-acetyl-alpha-D-glucosamine(2-) ⇌ N-acetyl-D-mannosamine + H+ + UDP | cytosol | 3.2.1.183, 5.1.3.14, 5.1.3.7 | BMWSH_RS25460 or BMWSH_RS00610 | -
N-Acetyl-D-Mannosamine Kinase | N-acetyl-D-mannosamine + ATP → N-acetyl-D-mannosamine 6-phosphate(2-) + ADP + H+ | cytosol | 2.7.1.60 | BMWSH_RS16860 | -
UDP-N-Acetylglucosamine 4-Epimerase | UDP-N-acetyl-alpha-D-glucosamine(2-) ⇌ UDP-N-acetyl-D-galactosamine(2-) | cytosol | 5.1.3.7 | BMWSH_RS25435 or BMWSH_RS25425 or BMWSH_RS19960 or BMWSH_RS21670 | -
UDP-N-acetylglucosamine 1-carboxyvinyltransferase (EC 2.5.1.7) | Phosphoenolpyruvate + UDP-N-acetyl-alpha-D-glucosamine(2-) ⇌ phosphate + UDP-N-acetyl-3-O-(1-carboxyvinyl)-D-glucosamine | cytosol | 2.5.1.7 | BMWSH_RS00535 or BMWSH_RS00680 | -

Subsystem: Aminosugar metabolism